Carbohydrate metabolism > starch metabolism > biosynthesis > starch synthase activities > granule-bound starch (amylose) synthase
Capsicum annuum, MapMan bin assignment (PLAZA 5.0)

Identifier: 3.2.2.4.6
Parent bin: Carbohydrate metabolism > starch metabolism > biosynthesis > starch synthase activities

Genes assigned to this bin (1):
- CAN.G567.105
